L-proline degradation into L-glutamate in Shewanella atlantica

Class: Amino-acid degradation. Proteins placed by automatic annotation (unreviewed entries).

Sub-pathway: L-glutamate from L-proline
Step 2 of 2: L-glutamate gamma-semialdehyde dehydrogenase (EC 1.2.1.88); proline dehydrogenase (EC 1.5.5.2). Genes: putA (EKG39_15250, A0A3S0KHF3)
  L-glutamate 5-semialdehyde + NAD(+) + H2O = L-glutamate + NADH + 2 H(+) [RHEA:30235]
  L-proline + a quinone = (S)-1-pyrroline-5-carboxylate + a quinol + H(+) [RHEA:23784]
